Methionine Metabolism in Neptuniibacter marinus ATR 1 1
Subsystem of EMBL GEMs Neptuniibacter marinus ATR 1 1, a genome-scale metabolic model of Neptuniibacter marinus ATR 1 1. It holds 16 reactions and 14 genes.
The model file names no subsystems; reactions are grouped by the subsystem or pathway that their identifiers have in BiGG, VMH, KEGG or MetaCyc, so a group may be only a fragment of its pathway.

1. Homoserine O trans acetylase (HSERTA), EC 2.3.1.31
   Acetyl-CoA + L-Homoserine <=> CoA + O Acetyl L homoserine  (cytosol)
   Genes: WP_067863509.1 or WP_067864033.1 or (WP_067866680.1 and WP_067866681.1)

2. O acetylhomoserine  thiol  lyase (AHSERL2), EC 2.5.1.49
   Hydrogen sulfide + O Acetyl L homoserine => Acetate + H+ + L-Homocysteine  (cytosol)
   Genes: WP_067862632.1 or WP_067864033.1

3. Methionine synthase (METS), EC 2.1.1.13
   5-Methyltetrahydrofolate + L-Homocysteine => H+ + L-Methionine + 5,6,7,8-Tetrahydrofolate  (cytosol)
   Genes: WP_075107905.1

4. Methionine adenosyltransferase (METAT), EC 2.5.1.6
   ATP + H2O + L-Methionine => S-Adenosyl-L-methionine + Phosphate + Diphosphate  (cytosol)
   Genes: WP_067866647.1

5. Cytosine 5 methyltransferase (CYTOM), EC 2.1.1.37
   S-Adenosyl-L-methionine + Cytosine <=> S-Adenosyl-L-homocysteine + H+ + 5-Methylcytosine  (cytosol)

6. S-adenosylhomocysteine nucleosidase (AHCYSNS), EC 3.2.2.9
   S-Adenosyl-L-homocysteine + H2O => Adenine + S-Ribosyl-L-homocysteine  (cytosol)
   Genes: WP_067864793.1

7. Methionine g lyase (METGL), EC 4.4.1.11
   H2O + L-Methionine => 2-Oxobutanoate + Ammonium + Methanethiol  (cytosol)
   Genes: WP_067864033.1

8. Methionine oxidation (spontaneous) (METOX1s)
   Hydrogen peroxide + L-Methionine => H2O + L-Methionine Sulfoxide  (cytosol)
   Genes: none (spontaneous)

9. L-methionine-S-oxide reductase (METSOXR1), EC 1.8.4.14
   L-Methionine Sulfoxide + Reduced thioredoxin => H2O + L-Methionine + Oxidized thioredoxin  (cytosol)
   Genes: WP_067864310.1 or WP_067868988.1

10. Methionine oxidation 2 (spontaneous) (METOX2s)
   Hydrogen peroxide + L-Methionine => H2O + L-methionine-R-sulfoxide  (cytosol)
   Genes: none (spontaneous)

11. L-methionine-R-sulfoxide reductase (METSOXR2), EC 1.8.4.14
   L-methionine-R-sulfoxide + Reduced thioredoxin => H2O + L-Methionine + Oxidized thioredoxin  (cytosol)
   Genes: WP_067864310.1 or WP_067866939.1 or (WP_067863000.1 and WP_067866939.1) or (WP_067865667.1 and WP_067866939.1)

12. METS (METS_1), EC 2.1.1.13
   5-Methyltetrahydrofolate + L-Homocysteine => L-Methionine + 5,6,7,8-Tetrahydrofolate  (cytosol)
   Genes: WP_075107905.1

13. Homoserine O-succinyltransferase (HSST), EC 2.3.1.46
   L-Homoserine + Succinyl-CoA => CoA + O-Succinyl-L-homoserine  (cytosol)

14. O-succinylhomoserine lyase (L-cysteine) (SHSL1), EC 2.5.1.48
   L-Cysteine + O-Succinyl-L-homoserine => L-Cystathionine + H+ + Succinate  (cytosol)
   Genes: WP_067864033.1

15. Cystathionine b-lyase (CYSTL), EC 4.4.1.8
   L-Cystathionine + H2O => L-Homocysteine + Ammonium + Pyruvate  (cytosol)
   Genes: WP_067864033.1 or WP_082792394.1

16. O-succinylhomoserine lyase (H2S) (SHSL2r), EC 2.5.1.48
   Hydrogen sulfide + O-Succinyl-L-homoserine => H+ + L-Homocysteine + Succinate  (cytosol)
   Genes: WP_067864033.1

Genes: WP_067864793.1, WP_067862632.1, WP_067864033.1, WP_082792394.1, WP_067863509.1, WP_067866680.1, WP_067866681.1, WP_067866647.1, WP_075107905.1, WP_067864310.1, WP_067868988.1, WP_067866939.1, WP_067863000.1, WP_067865667.1